One subsystem of Gut microbiome atlas model msp_1843, a genome-scale metabolic model of unclassified Bacteroides (metagenomic species pangenome msp_1843): 13 reactions.
The model file names no subsystems; reactions are grouped by the subsystem or pathway that their identifiers have in BiGG, VMH, KEGG or MetaCyc, so a group may be only a fragment of its pathway.

1. NAD+ phosphohydrolase, EC 3.6.1.22, 3.6.1.9
   H2O + NAD -> AMP + Nicotinamide ribonucleotide  (cytosol)

2. Nicotinamide-D-ribonucleotide amidohydrolase, EC 3.5.1.42
   H2O + Nicotinamide ribonucleotide -> NH3 + Nicotinate ribonucleotide  (cytosol)

3. ATP:nicotinamide-nucleotide adenylyltransferase, EC 2.7.7.1, 2.7.7.18
   ATP + Nicotinate ribonucleotide <-> PPi + Deamido-NAD  (cytosol)

4. Deamido-NAD+:L-glutamine amido-ligase (AMP-forming), EC 6.3.5.1
   H2O + ATP + L-Glutamine + Deamido-NAD -> NAD + PPi + AMP + L-Glutamate  (cytosol)

5. Deamino-NAD+ nucleotidohydrolase, EC 3.6.1.9, 3.6.1.22
   H2O + Deamido-NAD -> AMP + Nicotinate ribonucleotide  (cytosol)

6. Nicotinate D-ribonucleotide phosphohydrolase, EC 3.1.3.5
   H2O + Nicotinate ribonucleotide -> Phosphate + H+ + Nicotinate D-ribonucleoside  (cytosol)

7. Nicotinate D-ribonucleoside:orthophosphate ribosyltransferase, EC 2.4.2.1
   Phosphate + Nicotinate D-ribonucleoside <-> Niacin + Ribose 1-phosphate  (cytosol)

8. N-Ribosylnicotinamide:orthophosphate ribosyltransferase, EC 2.4.2.1
   Phosphate + N-Ribosylnicotinamide <-> Nicotinamide + Ribose 1-phosphate  (cytosol)

9. Nicotinate-nucleotide:pyrophosphate phosphoribosyltransferase, EC 2.4.2.19
   CO2 + PPi + Nicotinate ribonucleotide <-> 2 H+ + PRPP + Quinolinate  (cytosol)

10. Nicotinamide ribonucleotide phosphohydrolase, EC 3.1.3.5
   H2O + Nicotinamide ribonucleotide -> Phosphate + H+ + N-Ribosylnicotinamide  (cytosol)

11. ATP:NAD+ 2'-phosphotransferase, EC 2.7.1.23
   ATP + NAD -> NADP + ADP  (cytosol)

12. L-aspartate oxidase, EC 1.4.3.16
   O2 + L-Aspartate -> H2O2 + H+ + Iminoaspartate  (cytosol)

13. quinolinate synthase, EC 2.5.1.72
   Glycerone-phosphate + Iminoaspartate -> 2 H2O + Phosphate + H+ + Quinolinate  (cytosol)

Subsystem: Nicotinate and nicotinamide metabolism